4-aminobutanoate degradation in Thamnocephalis sphaerospora

Class: Amino-acid degradation. Proteins placed by automatic annotation (unreviewed entries).

Member: succinate-semialdehyde dehydrogenase (NAD(+)) (EC 1.2.1.24); succinate-semialdehyde dehydrogenase [NAD(P)(+)] (EC 1.2.1.16); succinate-semialdehyde dehydrogenase (NADP(+)) (EC 1.2.1.79). Genes: THASP1DRAFT_30524 (A0A4P9XNW6)
  succinate semialdehyde + NAD(+) + H2O = succinate + NADH + 2 H(+) [RHEA:13217]
  succinate semialdehyde + NADP(+) + H2O = succinate + NADPH + 2 H(+) [RHEA:13213]
